MapMan bin: Protein biosynthesis > organelle machinery > plastidial ribosome > large ribosomal subunit proteome > component psRPL35
Species: Chenopodium quinoa
Database: MapMan bin assignment (PLAZA 5.0)
Identifier: 17.7.2.1.30
Parent bin: Protein biosynthesis > organelle machinery > plastidial ribosome > large ribosomal subunit proteome

Genes assigned to this bin (2):
- LOC110715734 (50S ribosomal protein L35, chloroplastic-like)
- AUR62028378
